One subsystem of AGORA2 Anaerobaculum hydrogeniformans OS1 ATCC BAA 1850, a genome-scale metabolic model of Anaerobaculum hydrogeniformans OS1 ATCC BAA 1850, version 2.01: 19 reactions and 26 genes.

1. acetylornithine transaminase, EC 2.6.1.11
   N(2)-acetyl-L-ornithine + 2-Oxoglutarate <=> 2-acetamido-5-oxopentanoate + L-glutamate  (cytosol)
   Genes: 592015.5.467_7.peg
   MetaNetX MNXR30610

2. ornithine transacetylase, EC 2.3.1.35
   N(2)-acetyl-L-ornithine + L-glutamate <=> N-acetyl-L-glutamate(2-) + Ornithine  (cytosol)
   Genes: 592015.5.1205_17.peg or 592015.5.1337_17.peg or 592015.5.470.peg
   MetaNetX MNXR32051

3. acetylglutamate kinase, EC 2.7.2.8
   N-acetyl-L-glutamate(2-) + ATP => N-acetyl-L-gamma-glutamyl phosphate(3-) + ADP  (cytosol)
   Genes: 592015.5.peg.468
   MetaNetX MNXR382

4. ornithine cyclodeaminase, EC 4.3.1.12
   Ornithine => Ammonium + L-proline  (cytosol)
   Genes: 592015.5.2076.peg
   MetaNetX MNXR83536

5. L-ProlineNADP+ 5-oxidoreductase, EC 1.5.1.2
   Nicotinamide adenine dinucleotide phosphate + L-proline <=> 1-Pyrroline-5-carboxylate + 2 proton + Nicotinamide adenine dinucleotide phosphate - reduced  (cytosol)
   Genes: 592015.5.peg.2260
   MetaNetX MNXR7299

6. L-ProlineNAD+ 5-Oxidoreductase, EC 1.5.1.2, 1.5.99.8
   Nicotinamide adenine dinucleotide + L-proline => 1-Pyrroline-5-carboxylate + 2 proton + Nicotinamide adenine dinucleotide - reduced  (cytosol)
   Genes: 592015.5.peg.2260
   Rhea 14108; KEGG R01248; MetaNetX MNXR102303

7. Adenosylmethionine Decarboxylase, EC 4.1.1.50
   S-Adenosyl-L-methionine + proton <=> S-Adenosylmethioninamine + Carbon dioxide  (cytosol)
   Genes: 592015.5.peg.1036 or 592015.5.peg.858
   MetaNetX MNXR484

8. agmatinase, EC 3.5.3.11
   agmatinium(2+) + Water => Putrescine + Urea  (cytosol)
   Genes: 592015.5.peg.859
   MetaNetX MNXR558

9. allophanate hydrolase, EC 3.5.1.54
   Allophanate + Water + 3 proton => 2 Carbon dioxide + 2 Ammonium  (cytosol)
   Genes: 592015.5.peg.2198 and 592015.5.peg.2199 and 592015.5.peg.2200
   MetaNetX MNXR81667

10. amidase, EC 3.5.1.4
   4-Guanidinobutanamide + Water => 4-Guanidinobutanoate + Ammonium  (cytosol)
   Genes: 592015.5.peg.1763 or 592015.5.peg.88
   MetaNetX MNXR81677

11. amidase, EC 3.5.1.4
   Water + 2-Phenylacetamide => Ammonium + phenylacetate  (cytosol)
   Genes: 592015.5.peg.1763 or 592015.5.peg.88
   MetaNetX MNXR81678

12. amidase, EC 3.5.1.4
   Acetamide + Water => Acetate + Ammonium  (cytosol)
   Genes: 592015.5.peg.1763 or 592015.5.peg.88
   MetaNetX MNXR81680

13. amidase, EC 3.5.1.4
   Acrylamide + Water => acrylate + Ammonium  (cytosol)
   Genes: 592015.5.peg.1763 or 592015.5.peg.88
   MetaNetX MNXR81681

14. Arginine deiminase, EC 3.5.3.6
   L-arginine + Water => L-citrulline + Ammonium  (cytosol)
   Genes: 592015.5.peg.857
   MetaNetX MNXR81722

15. Carbamate kinase
   ATP + Carbon dioxide + Ammonium => ADP + Carbamoyl phosphate + 2 proton  (cytosol)
   Genes: 592015.5.peg.1372

16. N-acetylornithine carbamoyltransferase, EC 2.1.3.9
   N(2)-acetyl-L-ornithine + Carbamoyl phosphate => N-Acetyl-L-citrulline + hydrogenphosphate  (cytosol)
   Genes: 592015.5.peg.1333 or 592015.5.peg.856
   MetaNetX MNXR8742

17. L-Erythro-4-Hydroxyglutamate:2-Oxoglutarate Aminotransferase, EC 2.6.1.1
   2-Oxoglutarate + erythro-4-hydroxy-L-glutamate(1-) => 4-hydroxy-2-oxoglutarate(2-) + L-glutamate  (cytosol)
   Genes: 592015.5.peg.1300 or 592015.5.peg.1371 or 592015.5.peg.1637 or 592015.5.peg.2229 or 592015.5.peg.2239
   MetaNetX MNXR33771

18. 2-dehydro-3-deoxy-phosphogluconate aldolase, EC 4.1.2.14
   4-hydroxy-2-oxoglutarate(2-) <=> glyoxylate + Pyruvate  (cytosol)
   Genes: 592015.5.peg.2166
   MetaNetX MNXR1487

19. 5-Methylthioribose-1-Phosphate Isomerase, EC 5.3.1.23
   5-Methylthio-5-deoxy-D-ribose 1-phosphate <=> 5-Methylthio-5-deoxy-D-ribulose 1-phosphate  (cytosol)
   Genes: 592015.5.peg.734
   Rhea 19992; KEGG R04420; MetaNetX MNXR101759

Subsystem: Arginine and proline metabolism